RNA processing > RNA modification > adenosine deamination > tRNA adenosine deaminase (TAD1)
Acer truncatum, MapMan bin assignment (PLAZA 5.0)

Identifier: 16.5.1.1
Parent bin: RNA processing > RNA modification > adenosine deamination

Genes assigned to this bin (1):
- Atru.BG.56.p
